Organism: Mangrovibacterium marinum. Proteins placed by automatic annotation (unreviewed entries).

Sub-pathway: 1-deoxy-D-xylulose 5-phosphate from D-glyceraldehyde 3-phosphate and pyruvate
Step 1 of 1: 1-deoxy-D-xylulose-5-phosphate synthase (EC 2.2.1.7). Genes: dxs (C8N47_101153, A0A2T5C6C9)
  D-glyceraldehyde 3-phosphate + pyruvate + H(+) = 1-deoxy-D-xylulose 5-phosphate + CO2 [RHEA:12605]

Pathway: 1-deoxy-D-xylulose 5-phosphate biosynthesis (metabolic intermediate biosynthesis) in Mangrovibacterium marinum.
